Hydrogen sulfide biosynthesis in Halocatena pleomorpha

Class: Sulfur metabolism. Proteins placed by automatic annotation (unreviewed entries).

Sub-pathway: sulfite from sulfate
Step 2 of 3: adenylyl-sulfate kinase (EC 2.7.1.25). Genes: cysC (EIK79_00755, A0A3P3RKL9)
  adenosine 5'-phosphosulfate + ATP = 3'-phosphoadenylyl sulfate + ADP + H(+) [RHEA:24152]
